A KEGG organism pathway
Organism: Bombus affinis (rusty patched bumble bee) (Eukaryotes > Animals > Insects > Hymenoptera)
Derived from the reference map by orthology, which does not show that the pathway is active here.

Reactions
  GM1 => GM2. GM1 + H2O <=> GM2 + D-Galactose (R06010, EC 3.2.1.23). Catalysed by beta-galactosidase: 126921394.
  GM2 => GM3. GM2 + H2O <=> GM3 + N-Acetyl-D-galactosamine (R06004, EC 3.2.1.52). Catalysed by hexosaminidase: Hexo1 (126919939), 126920605.

Other genes on the map
  126922708: acetyl-coenzyme A transporter 1 isoform X1 [K03372; EC 2.3.1.-]

The pathway described above: Glycosphingolipid biosynthesis - ganglio series - Bombus affinis (rusty patched bumble bee)
KEGG pathway baff00604
Class: Metabolism > Glycan biosynthesis and metabolism
